FAD biosynthesis in [Brevibacterium] flavum

Class: Cofactor biosynthesis. Proteins placed by automatic annotation (unreviewed entries).

Sub-pathway: FAD from FMN
Step 1 of 1: FAD synthase (EC 2.7.7.2); riboflavin kinase (EC 2.7.1.26). Genes: YH66_09250 (A0A0F6WQR7)
  FMN + ATP + H(+) = FAD + diphosphate [RHEA:17237]
  riboflavin + ATP = FMN + ADP + H(+) [RHEA:14357]
